MapMan bin: Protein homeostasis > proteolysis > metallopeptidase activities > M48 families
Species: Ceratophyllum demersum
Database: MapMan bin assignment (PLAZA 5.0)
Identifier: 19.4.5.5
Parent bin: Protein homeostasis > proteolysis > metallopeptidase activities
Child terms with annotated genes: Protein homeostasis > proteolysis > metallopeptidase activities > M48 families > zinc metalloprotease (PGM48) (2); Protein homeostasis > proteolysis > metallopeptidase activities > M48 families > zinc metalloprotease (STE24) (2); Protein homeostasis > proteolysis > metallopeptidase activities > M48 families > zinc metalloprotease (OMA1) (1)

Protein homeostasis > proteolysis > metallopeptidase activities > M48 families > zinc metalloprotease (PGM48) (2):
- CDE02G4678
- CDE05G1086

Protein homeostasis > proteolysis > metallopeptidase activities > M48 families > zinc metalloprotease (STE24) (2):
- CDE11G0931
- CDE09G0314

Protein homeostasis > proteolysis > metallopeptidase activities > M48 families > zinc metalloprotease (OMA1) (1):
- CDE11G0287
